A KEGG organism pathway
Organism: Sporosarcina thermotolerans (Prokaryotes > Bacteria > Bacilli > Sporosarcina)
Genes are placed on KEGG's reference pathway by orthology. The organism may not use every step.
Only part of this genome's gene assignments is listed here.

[Reaction sequence 1]
(1) Glycine + Lipoylprotein <=> [Protein]-S8-aminomethyldihydrolipoyllysine + CO2 (R03425, EC 1.4.4.2). Catalysed by glycine cleavage system P protein (glycine dehydrogenase) subunit 1: gcvPA (QNH10_15080); glycine cleavage system P protein (glycine dehydrogenase) subunit 2: gcvPB (QNH10_15075).
(2) [Protein]-S8-aminomethyldihydrolipoyllysine + Tetrahydrofolate <=> Dihydrolipoylprotein + 5,10-Methylenetetrahydrofolate + Ammonia (R04125, EC 2.1.2.10). Catalysed by glycine cleavage system T protein (aminomethyltransferase): gcvT (QNH10_15085).
(3) Dihydrolipoylprotein => Lipoylprotein. Dihydrolipoylprotein + NAD+ <=> Lipoylprotein + NADH + H+ (R03815, EC 1.8.1.4). Catalysed by dihydrolipoyl dehydrogenase: QNH10_13675, lpdA (QNH10_14880).
(4) From the substrate of step 2: Glycine + Tetrahydrofolate => Ammonia + 5,10-Methylenetetrahydrofolate. Glycine + Tetrahydrofolate + NAD+ <=> 5,10-Methylenetetrahydrofolate + Ammonia + CO2 + NADH + H+ (R01221, EC 1.4.1.27). Catalysed by glycine cleavage system P protein (glycine dehydrogenase) subunit 1: gcvPA; glycine cleavage system P protein (glycine dehydrogenase) subunit 2: gcvPB; dihydrolipoyl dehydrogenase: QNH10_13675, lpdA; glycine cleavage system T protein (aminomethyltransferase): gcvT; glycine cleavage system H protein: gcvH (QNH10_09640).

[Reaction sequence 2 (genes listed for only part of it)]
(1) L-Aspartate => 4-Phospho-L-aspartate. ATP + L-Aspartate <=> ADP + 4-Phospho-L-aspartate (R00480, EC 2.7.2.4). Catalysed by aspartate kinase: QNH10_02640, QNH10_11200.
(2) 4-Phospho-L-aspartate => L-Aspartate 4-semialdehyde. L-Aspartate 4-semialdehyde + Orthophosphate + NADP+ <=> 4-Phospho-L-aspartate + NADPH + H+ (R02291, EC 1.2.1.11). Catalysed by aspartate-semialdehyde dehydrogenase: QNH10_12075.
(3) L-Aspartate 4-semialdehyde <=> L-Homoserine. Reaction R01773 or R01775.
(4) L-Homoserine => O-Phospho-L-homoserine. ATP + L-Homoserine <=> ADP + O-Phospho-L-homoserine (R01771, EC 2.7.1.39). Catalysed by homoserine kinase: thrB (QNH10_02625).
(5) O-Phospho-L-homoserine => L-Threonine. Reaction R01466.

[Further reactions]
- Glycine <=> L-Serine. 5,10-Methylenetetrahydrofolate + Glycine + H2O <=> Tetrahydrofolate + L-Serine (R00945, EC 2.1.2.1). Catalysed by glycine hydroxymethyltransferase: glyA (QNH10_00255).
- L-Serine => Pyruvate. L-Serine <=> Pyruvate + Ammonia (R00220, EC 4.3.1.17, 4.3.1.19). Catalysed by L-serine dehydratase: sdaAA (QNH10_11590); threonine dehydratase: ilvA (QNH10_13835).
- 3-Phospho-D-glycerate <=> 3-Phosphonooxypyruvate. 3-Phospho-D-glycerate + NAD+ <=> 3-Phosphonooxypyruvate + NADH + H+ (R01513, EC 1.1.1.95). Catalysed by D-3-phosphoglycerate dehydrogenase / 2-oxoglutarate reductase: QNH10_19095.
- L-Threonine <=> Glycine. L-Threonine <=> Glycine + Acetaldehyde (R00751, EC 4.1.2.48). Catalysed by threonine aldolase: QNH10_08325, QNH10_08885.
- Glycine <=> L-2-Amino-3-oxobutanoic acid. Acetyl-CoA + Glycine <=> CoA + L-2-Amino-3-oxobutanoic acid (R00371, EC 2.3.1.29). Catalysed by glycine C-acetyltransferase: QNH10_00600.
- Glycine <=> L-Allothreonine. L-Allothreonine <=> Glycine + Acetaldehyde (R06171, EC 4.1.2.48). Catalysed by threonine aldolase: QNH10_08325, QNH10_08885.
- L-Threonine => 2-Oxobutanoate. L-Threonine <=> 2-Oxobutanoate + Ammonia (R00996, EC 4.3.1.19). Catalysed by threonine dehydratase: ilvA.
- L-Serine => L-Tryptophan. L-Serine + Indoleglycerol phosphate <=> L-Tryptophan + D-Glyceraldehyde 3-phosphate + H2O (R02722, EC 4.2.1.20). Catalysed by tryptophan synthase beta chain: trpB (QNH10_03525).
- 2-Phospho-D-glycerate <=> 3-Phospho-D-glycerate (R01518, EC 5.4.2.11). Catalysed by 2,3-bisphosphoglycerate-dependent phosphoglycerate mutase: QNH10_04005, QNH10_14390.

The pathway described above: Glycine, serine and threonine metabolism - Sporosarcina thermotolerans
KEGG pathway stho00260
Class: Metabolism > Amino acid metabolism

[Modules complete in this genome]
- Glycine cleavage system (M00621)
